Organism: Erpetoichthys calabaricus. Proteins placed by automatic annotation (unreviewed entries).

Member: medium-chain acyl-CoA dehydrogenase (EC 1.3.8.7). Genes: ACADM (A0A8C4X7M6)
  hexanoyl-CoA + oxidized [electron-transfer flavoprotein] + H(+) = (2E)-hexenoyl-CoA + reduced [electron-transfer flavoprotein] [RHEA:43464]
  oxidized [electron-transfer flavoprotein] + hexadecanoyl-CoA + H(+) = (2E)-hexadecenoyl-CoA + reduced [electron-transfer flavoprotein] [RHEA:43448]
  tetradecanoyl-CoA + oxidized [electron-transfer flavoprotein] + H(+) = (2E)-tetradecenoyl-CoA + reduced [electron-transfer flavoprotein] [RHEA:47316]
  dodecanoyl-CoA + oxidized [electron-transfer flavoprotein] + H(+) = (2E)-dodecenoyl-CoA + reduced [electron-transfer flavoprotein] [RHEA:47296]
  a medium-chain 2,3-saturated fatty acyl-CoA + oxidized [electron-transfer flavoprotein] + H(+) = a medium-chain (2E)-enoyl-CoA + reduced [electron-transfer flavoprotein] [RHEA:14477]
  pentanoyl-CoA + oxidized [electron-transfer flavoprotein] + H(+) = (2E)-pentenoyl-CoA + reduced [electron-transfer flavoprotein] [RHEA:43456]
  decanoyl-CoA + oxidized [electron-transfer flavoprotein] + H(+) = (2E)-decenoyl-CoA + reduced [electron-transfer flavoprotein] [RHEA:48176]
  octanoyl-CoA + oxidized [electron-transfer flavoprotein] + H(+) = (2E)-octenoyl-CoA + reduced [electron-transfer flavoprotein] [RHEA:48180]
Member: long-chain-acyl-CoA dehydrogenase (EC 1.3.8.8). Genes: ACADL (A0A8C4T4B8)
  hexanoyl-CoA + oxidized [electron-transfer flavoprotein] + H(+) = (2E)-hexenoyl-CoA + reduced [electron-transfer flavoprotein] [RHEA:43464]
  oxidized [electron-transfer flavoprotein] + hexadecanoyl-CoA + H(+) = (2E)-hexadecenoyl-CoA + reduced [electron-transfer flavoprotein] [RHEA:43448]
  tetradecanoyl-CoA + oxidized [electron-transfer flavoprotein] + H(+) = (2E)-tetradecenoyl-CoA + reduced [electron-transfer flavoprotein] [RHEA:47316]
  dodecanoyl-CoA + oxidized [electron-transfer flavoprotein] + H(+) = (2E)-dodecenoyl-CoA + reduced [electron-transfer flavoprotein] [RHEA:47296]
  decanoyl-CoA + oxidized [electron-transfer flavoprotein] + H(+) = (2E)-decenoyl-CoA + reduced [electron-transfer flavoprotein] [RHEA:48176]
  octanoyl-CoA + oxidized [electron-transfer flavoprotein] + H(+) = (2E)-octenoyl-CoA + reduced [electron-transfer flavoprotein] [RHEA:48180]
  a long-chain 2,3-saturated fatty acyl-CoA + oxidized [electron-transfer flavoprotein] + H(+) = a long-chain (2E)-enoyl-CoA + reduced [electron-transfer flavoprotein] [RHEA:17721]
  oxidized [electron-transfer flavoprotein] + (9Z)-octadecenoyl-CoA + H(+) = (2E,9Z)-octadecadienoyl-CoA + reduced [electron-transfer flavoprotein] [RHEA:47300]
  eicosanoyl-CoA + oxidized [electron-transfer flavoprotein] + H(+) = (2E)-eicosenoyl-CoA + reduced [electron-transfer flavoprotein] [RHEA:47236]
  octadecanoyl-CoA + oxidized [electron-transfer flavoprotein] + H(+) = (2E)-octadecenoyl-CoA + reduced [electron-transfer flavoprotein] [RHEA:47240]
  (5Z)-tetradecenoyl-CoA + oxidized [electron-transfer flavoprotein] + H(+) = (2E,5Z)-tetradecadienoyl-CoA + reduced [electron-transfer flavoprotein] [RHEA:47448]
  docosanoyl-CoA + oxidized [electron-transfer flavoprotein] + H(+) = (2E)-docosenoyl-CoA + reduced [electron-transfer flavoprotein] [RHEA:47228]
  tetracosanoyl-CoA + oxidized [electron-transfer flavoprotein] + H(+) = (2E)-tetracosenoyl-CoA + reduced [electron-transfer flavoprotein] [RHEA:47232]
Member: medium-chain acyl-CoA dehydrogenase (EC 1.3.8.7). Genes: ACADM (A0A8C4S3H0)
  hexanoyl-CoA + oxidized [electron-transfer flavoprotein] + H(+) = (2E)-hexenoyl-CoA + reduced [electron-transfer flavoprotein] [RHEA:43464]
  tetradecanoyl-CoA + oxidized [electron-transfer flavoprotein] + H(+) = (2E)-tetradecenoyl-CoA + reduced [electron-transfer flavoprotein] [RHEA:47316]
  oxidized [electron-transfer flavoprotein] + hexadecanoyl-CoA + H(+) = (2E)-hexadecenoyl-CoA + reduced [electron-transfer flavoprotein] [RHEA:43448]
  dodecanoyl-CoA + oxidized [electron-transfer flavoprotein] + H(+) = (2E)-dodecenoyl-CoA + reduced [electron-transfer flavoprotein] [RHEA:47296]
  a medium-chain 2,3-saturated fatty acyl-CoA + oxidized [electron-transfer flavoprotein] + H(+) = a medium-chain (2E)-enoyl-CoA + reduced [electron-transfer flavoprotein] [RHEA:14477]
  pentanoyl-CoA + oxidized [electron-transfer flavoprotein] + H(+) = (2E)-pentenoyl-CoA + reduced [electron-transfer flavoprotein] [RHEA:43456]
  decanoyl-CoA + oxidized [electron-transfer flavoprotein] + H(+) = (2E)-decenoyl-CoA + reduced [electron-transfer flavoprotein] [RHEA:48176]
  octanoyl-CoA + oxidized [electron-transfer flavoprotein] + H(+) = (2E)-octenoyl-CoA + reduced [electron-transfer flavoprotein] [RHEA:48180]

Pathway: mitochondrial fatty acid beta-oxidation (lipid metabolism) in Erpetoichthys calabaricus.
